Organism: Rhizopogon vesiculosus. Proteins placed by automatic annotation (unreviewed entries).

Sub-pathway: (R)-lactate from methylglyoxal
Step 1 of 2: lactoylglutathione lyase (EC 4.4.1.5). Genes: AZE42_10417 (A0A1J8QPG3)
  (R)-S-lactoylglutathione = methylglyoxal + glutathione [RHEA:19069]
Step 2 of 2: hydroxyacylglutathione hydrolase (EC 3.1.2.6). Genes: AZE42_06753 (A0A1J8PN03)
  an S-(2-hydroxyacyl)glutathione + H2O = a 2-hydroxy carboxylate + glutathione + H(+) [RHEA:21864]

Pathway: methylglyoxal degradation (secondary metabolite metabolism) in Rhizopogon vesiculosus.
